Lipoprotein biosynthesis (signal peptide cleavage) in Pseudomonas floridensis

Class: Protein modification. Proteins placed by automatic annotation (unreviewed entries).

Other members. Genes: lspA (BZK31_03050, A0A1X0NBD9)
